Organism: Sedimentibacter zth1, genome GCF_017352195.1 (Tissierellia); 4 of 7 orthologous groups of one pathway present.

- NrdD, Anaerobic ribonucleoside-triphosphate reductase (COG1328; EC 1.1.98.6): JYG23_RS10455 (WP_207238005.1, 736 aa), JYG23_RS13015 (WP_207236117.1, 784 aa)
  a ribonucleoside 5'-triphosphate + formate + H(+) = a 2'-deoxyribonucleoside 5'-triphosphate + CO2 + H2O
- Dut, dUTP pyrophosphatase (dUTPase) (COG0756; EC 3.6.1.23): JYG23_RS03520 (WP_305848858.1, 144 aa)
  dUTP + H2O = dUMP + diphosphate + H(+)
- ThyX, Thymidylate synthase, FAD-dependent (COG1351; EC 2.1.1.148): JYG23_RS02550 (WP_207236888.1, 256 aa)
  dUMP + (6R)-5,10-methylene-5,6,7,8-tetrahydrofolate + NADPH + H(+) = dTMP + (6S)-5,6,7,8-tetrahydrofolate + NADP(+)
- Tmk, Thymidylate kinase (COG0125; EC 2.7.4.9): JYG23_RS09520 (WP_207235446.1, 204 aa)
  dTMP + ATP = dTDP + ADP
Not found in this genome: Dcd (COG0717), Dut2 (COG4508), ThyA (COG0207)

Pathway or system: Thymidylate biosynthesis.
